Pathway: Non-alcoholic fatty liver disease - Vicugna pacos (alpaca)
KEGG pathway vpc04932
Organism: Vicugna pacos (alpaca) (Eukaryotes > Animals > Mammals > Artiodactyla)
Genes are placed on KEGG's reference pathway by orthology. The organism may not use every step.
Class: Human Diseases > Endocrine and metabolic disease

Non-alcoholic fatty liver disease (NAFLD) represents a spectrum ranging from simple steatosis to more severe steatohepatitis with hepatic inflammation and fibrosis, known as nonalcoholic steatohepatitis (NASH). NASH may further lead to cirrhosis and hepatocellular carcinoma (HCC). This map shows a stage-dependent progression of NAFLD. In the first stage of NAFLD, excess lipid accumulation has been demonstrated. The main cause is the induction of insulin resistance, which leads to a defect in insulin suppression of free fatty acids (FAAs) disposal. In addition, two transcription factors, SREBP-1c and PPAR-alpha, activate key enzymes of lipogenesis and increase the synthesis of FAAs in liver. In the second stage, as a consequence of the progression to NASH, the production of reactive oxygen species (ROS) is enhanced due to oxidation stress through mitochondrial beta-oxidation of fatty acids and endoplamic reticulum (ER) stress, leading to lipid peroxidation. The lipid peroxidation can further cause the production of cytokines (Fas ligand, TNF-alpha, IL-8 and TGF), promoting cell death, inflammation and fibrosis. The activation of JNK, which is induced by ER stress, TNF-alpha and FAAs, is also associated with NAFLD progression. Increased JNK promotes cytokine production and initiation of HCC.

Interactions and regulation (reference wiring, genes placed by orthology):
- TNF activates TNFRSF1A.
- TNFRSF1A indirectly activates NFKB1/RELA.
- NFKB1/RELA induces expression of IL6.
- IL6 activates IL6R.
- IL6R indirectly induces expression of SOCS3.
- SOCS3 inhibits IRS1.
- IRS1 activates PIK3CD group (PIK3CD, PIK3CB, PIK3CA, PIK3R1, PIK3R3, PIK3R2).
- PIK3CD group indirectly activates AKT1/AKT3/AKT2.
- AKT1/AKT3/AKT2 inhibits GSK3A/GSK3B by phosphorylation.
- INS activates INSR.
- INSR activates IRS1.
- LEP activates LEPR.
- LEPR indirectly activates PRKAA1 group (PRKAA1, PRKAA2, PRKAB1, PRKAB2, PRKAG2, PRKAG3, PRKAG1).
- D-Glucose activates MLXIP/MLX/MLXIPL.
- MLXIP/MLX/MLXIPL induces expression of PKLR.
- NR1H3 binds RXRA.
- The complex of NR1H3 + RXRA induces expression of SREBF1.
- ADIPOQ activates ADIPOR1/ADIPOR2.
- ADIPOQ indirectly activates PPARA.
- ADIPOR1/ADIPOR2 indirectly activates PRKAA1 group.
- PPARA binds RXRA.
- Fatty acid indirectly activates PPARA, CDC42, RAC1, TNF, ERN1 and EIF2AK3.
- Fatty acid activates FASLG.
- TNF indirectly activates MAPK8/MAPK10/MAPK9.
- MAPK8/MAPK10/MAPK9 activates ITCH by phosphorylation.
- ITCH indirectly activates CASP8.
- CASP8 activates BID.
- BID indirectly activates CYCS/102534683 [CYC].
- CYCS/102534683 [CYC] indirectly activates CASP3 and CASP7.
- RAC1 activates MAP3K11.
- MAP3K11 indirectly activates MAPK8/MAPK10/MAPK9.
- MAPK8/MAPK10/MAPK9 activates FOS/JUN.
- CDC42 activates MAP3K11.
- EIF2AK3 phosphorylates EIF2S1.
- EIF2S1 activates ATF4.
- ATF4 activates DDIT3.
- DDIT3 activates BCL2L11.
- BCL2L11 activates BAX.
- ERN1 activates TRAF2 and XBP1.
- XBP1 induces expression of CEBPA.
- TRAF2 activates MAP3K5 and IKBKB.
- MAP3K5 activates MAPK8/MAPK10/MAPK9.
- IKBKB activates NFKB1/RELA.
- NFKB1/RELA induces expression of IL1A/IL1B and TNF.
- FASLG activates FAS.
- FAS indirectly activates CASP8.

Genes:
- SDHA (102537928): succinate dehydrogenase [ubiquinone] flavoprotein subunit, mitochondrial isoform X1 [K00234; EC 1.3.5.1]
- SDHB (102541082): succinate dehydrogenase [ubiquinone] iron-sulfur subunit, mitochondrial [K00235; EC 1.3.5.1]
- SDHC (102533226): succinate dehydrogenase cytochrome b560 subunit, mitochondrial isoform X1 [K00236]
- SDHD (102540794): succinate dehydrogenase [ubiquinone] cytochrome b small subunit, mitochondrial [K00237]
- UQCRFS1 (102531964): cytochrome b-c1 complex subunit Rieske, mitochondrial isoform X1 [K00411; EC 7.1.1.8]
- CYTB (809426): cytochrome b [K00412]
- CYC1 (102536999): cytochrome c1, heme protein, mitochondrial [K00413]
- UQCRC1 (102527945): cytochrome b-c1 complex subunit 1, mitochondrial [K00414]
- UQCRC2 (102543034): cytochrome b-c1 complex subunit 2, mitochondrial isoform X1 [K00415]
- UQCRH (102537356): cytochrome b-c1 complex subunit 6, mitochondrial isoform X1 [K00416]
- 102527563: cytochrome b-c1 complex subunit 7 [K00417]
- UQCRB (102541957): cytochrome b-c1 complex subunit 7 [K00417]
- UQCRQ (102540022): cytochrome b-c1 complex subunit 8 [K00418]
- UQCR10 (102544889): cytochrome b-c1 complex subunit 9 [K00419]
- UQCR11 (107033710): cytochrome b-c1 complex subunit 10 [K00420]
- PIK3CD (102524821): phosphatidylinositol 4,5-bisphosphate 3-kinase catalytic subunit delta isoform [K00922; EC 2.7.1.153]
- PIK3CB (102540289): phosphatidylinositol 4,5-bisphosphate 3-kinase catalytic subunit beta isoform [K00922; EC 2.7.1.153]
- PIK3CA (102543068): phosphatidylinositol 4,5-bisphosphate 3-kinase catalytic subunit alpha isoform [K00922; EC 2.7.1.153]
- BAX (102543566): apoptosis regulator BAX isoform X1 [K02159]
- CASP3 (102541258): caspase-3 [K02187; EC 3.4.22.56]
- COX1 (809429): cytochrome c oxidase subunit I [K02256; EC 7.1.1.9]
- COX2 (809428): cytochrome c oxidase subunit II [K02261]
- COX3 (809427): cytochrome c oxidase subunit III [K02262]
- COX4I2 (102531685): cytochrome c oxidase subunit 4 isoform 2, mitochondrial isoform X3 [K02263]
- COX4I1 (102542090): cytochrome c oxidase subunit 4 isoform 1, mitochondrial [K02263]
- COX5A (102531058): cytochrome c oxidase subunit 5A, mitochondrial [K02264]
- COX5B (102535574): cytochrome c oxidase subunit 5B, mitochondrial [K02265]
- COX6A1 (102525188): cytochrome c oxidase subunit 6A1, mitochondrial [K02266]
- COX6A2 (102532905): cytochrome c oxidase subunit 6A2, mitochondrial [K02266]
- COX6B1 (102529630): cytochrome c oxidase subunit 6B1 [K02267]
- COX6B2 (102531509): cytochrome c oxidase subunit 6B2 [K02267]
- 102535870: cytochrome c oxidase subunit 6B1-like [K02267]
- 102536543: cytochrome c oxidase subunit 6B1-like [K02267]
- COX6C (116285593): uncharacterized protein LOC116285593 [K02268]
- COX7A2 (102538808): cytochrome c oxidase subunit 7A2, mitochondrial [K02270]
- COX7A2L (102539271): cytochrome c oxidase subunit 7A-related protein, mitochondrial [K02270]
- 102544618: cytochrome c oxidase subunit 7A-related protein, mitochondrial [K02270]
- COX7A1 (102545108): cytochrome c oxidase subunit 7A1, mitochondrial [K02270]
- COX7B (102527993): cytochrome c oxidase subunit 7B, mitochondrial [K02271]
- COX7B2 (102540595): cytochrome c oxidase subunit 7B2, mitochondrial [K02271]
- COX7C (116278795): cytochrome c oxidase subunit 7C, mitochondrial [K02272]
- COX8A (116285480): cytochrome c oxidase subunit 8A, mitochondrial [K02273]
- NFKB1 (102532161): nuclear factor NF-kappa-B p105 subunit isoform X1 [K02580]
- PIK3R1 (102532395): phosphatidylinositol 3-kinase regulatory subunit alpha isoform X1 [K02649]
- PIK3R3 (102536225): phosphoinositide-3-kinase regulatory subunit alpha/beta/delta [K02649]
- PIK3R2 (102536302): phosphatidylinositol 3-kinase regulatory subunit beta [K02649]
- GSK3B (102539918): glycogen synthase kinase-3 beta isoform X1 [K03083; EC 2.7.11.26]
- TNF (102541924): tumor necrosis factor [K03156]
- TNFRSF1A (102544341): tumor necrosis factor receptor superfamily member 1A [K03158]
- TRAF2 (102537793): TNF receptor-associated factor 2 [K03173; EC 2.3.2.27]
- EIF2S1 (102543309): eukaryotic translation initiation factor 2 subunit 1 [K03237]
- NDUFS1 (102527215): NADH-ubiquinone oxidoreductase 75 kDa subunit, mitochondrial [K03934; EC 7.1.1.2]
- NDUFS2 (102530062): NADH dehydrogenase [ubiquinone] iron-sulfur protein 2, mitochondrial [K03935; EC 7.1.1.2]
- NDUFS4 (102545302): NADH dehydrogenase [ubiquinone] iron-sulfur protein 4, mitochondrial isoform X1 [K03937]
- NDUFS5 (102533367): NADH dehydrogenase [ubiquinone] iron-sulfur protein 5 [K03938]
- NDUFS6 (102540111): NADH dehydrogenase [ubiquinone] iron-sulfur protein 6, mitochondrial [K03939]
- NDUFS7 (102544411): NADH dehydrogenase [ubiquinone] iron-sulfur protein 7, mitochondrial isoform X1 [K03940; EC 7.1.1.2]
- NDUFS8 (102539766): NADH dehydrogenase [ubiquinone] iron-sulfur protein 8, mitochondrial [K03941; EC 7.1.1.2]
- NDUFV1 (102525385): NADH dehydrogenase [ubiquinone] flavoprotein 1, mitochondrial [K03942; EC 7.1.1.2]
- NDUFV2 (102532562): NADH dehydrogenase [ubiquinone] flavoprotein 2, mitochondrial [K03943; EC 7.1.1.2]
- NDUFV3 (102533334): NADH dehydrogenase [ubiquinone] flavoprotein 3, mitochondrial [K03944]
- 116277286: NADH dehydrogenase [ubiquinone] flavoprotein 3, mitochondrial-like [K03944]
- NDUFA1 (116277276): NADH dehydrogenase [ubiquinone] 1 alpha subcomplex subunit 1 [K03945]
- NDUFA2 (102545551): NADH dehydrogenase [ubiquinone] 1 alpha subcomplex subunit 2 isoform X2 [K03946]
- COXFA4 (102529038): cytochrome c oxidase subunit NDUFA4 [K03948]
- COXFA4L2 (102545369): NADH dehydrogenase [ubiquinone] 1 alpha subcomplex subunit 4-like 2 [K03948]
- NDUFA5 (102532337): NADH dehydrogenase [ubiquinone] 1 alpha subcomplex subunit 5 [K03949]
- NDUFA6 (102542319): NADH dehydrogenase [ubiquinone] 1 alpha subcomplex subunit 6 [K03950]
- NDUFA7 (102540724): NADH dehydrogenase [ubiquinone] 1 alpha subcomplex subunit 7 [K03951]
- NDUFA8 (102541381): NADH dehydrogenase [ubiquinone] 1 alpha subcomplex subunit 8 isoform X1 [K03952]
- NDUFA9 (102545483): NADH dehydrogenase [ubiquinone] 1 alpha subcomplex subunit 9, mitochondrial [K03953]
- NDUFA10 (102529865): NADH dehydrogenase [ubiquinone] 1 alpha subcomplex subunit 10, mitochondrial [K03954]
- NDUFAB1 (102525012): acyl carrier protein, mitochondrial [K03955]
- NDUFA11 (102531947): NADH dehydrogenase [ubiquinone] 1 alpha subcomplex subunit 11 [K03956]
- NDUFB1 (116281018): NADH dehydrogenase [ubiquinone] 1 beta subcomplex subunit 1 [K03957]
- NDUFB2 (102528538): NADH dehydrogenase [ubiquinone] 1 beta subcomplex subunit 2, mitochondrial [K03958]
- NDUFB3 (102541378): NADH dehydrogenase [ubiquinone] 1 beta subcomplex subunit 3 [K03959]
- NDUFB4 (102541999): NADH dehydrogenase [ubiquinone] 1 beta subcomplex subunit 4 [K03960]
- NDUFB5 (102545837): NADH dehydrogenase [ubiquinone] 1 beta subcomplex subunit 5, mitochondrial [K03961]
- NDUFB6 (102531674): NADH dehydrogenase [ubiquinone] 1 beta subcomplex subunit 6 [K03962]
- NDUFB7 (102546139): NADH dehydrogenase [ubiquinone] 1 beta subcomplex subunit 7 [K03963]
- NDUFB8 (102532297): NADH dehydrogenase [ubiquinone] 1 beta subcomplex subunit 8, mitochondrial [K03964]
- NDUFB9 (102538521): NADH dehydrogenase [ubiquinone] 1 beta subcomplex subunit 9 [K03965]
- NDUFB10 (102544402): NADH dehydrogenase [ubiquinone] 1 beta subcomplex subunit 10 [K03966]
- NDUFC1 (102526408): LOW QUALITY PROTEIN: NADH dehydrogenase [ubiquinone] 1 subunit C1, mitochondrial [K03967]
- NDUFC2 (102545496): NADH dehydrogenase [ubiquinone] 1 subunit C2 [K03968]
- ATF4 (102531881): cyclic AMP-dependent transcription factor ATF-4 [K04374]
- FOS (102533186): proto-oncogene c-Fos [K04379]
- IL1A (102529843): interleukin-1 alpha [K04383]
- FASLG (102536116): tumor necrosis factor ligand superfamily member 6 [K04389]
- FAS (102535267): tumor necrosis factor receptor superfamily member 6 isoform X1 [K04390]
- RAC1 (102543993): ras-related C3 botulinum toxin substrate 1 isoform X1 [K04392]
- CDC42 (102530757): cell division control protein 42 homolog isoform X1 [K04393]
- CASP7 (102536869): caspase-7 [K04397; EC 3.4.22.60]
- CASP8 (102542071): caspase-8 [K04398; EC 3.4.22.61]
- MAP3K11 (102539713): mitogen-activated protein kinase kinase kinase 11 [K04419; EC 2.7.11.25]
- MAP3K5 (102544996): mitogen-activated protein kinase kinase kinase 5 isoform X1 [K04426; EC 2.7.11.25]
- MAPK8 (102528221): mitogen-activated protein kinase 8 isoform X1 [K04440; EC 2.7.11.24]
- MAPK10 (102539859): mitogen-activated protein kinase 10 [K04440; EC 2.7.11.24]
- MAPK9 (102543430): mitogen-activated protein kinase 9 isoform X1 [K04440; EC 2.7.11.24]
- MAPK12 (102525219): mitogen-activated protein kinase 12 isoform X7 [K04441; EC 2.7.11.24]
- MAPK11 (102531650): mitogen-activated protein kinase 11 isoform X1 [K04441; EC 2.7.11.24]
- MAPK14 (102540698): mitogen-activated protein kinase 14 [K04441; EC 2.7.11.24]
- MAPK13 (102541290): mitogen-activated protein kinase 13 isoform X1 [K04441; EC 2.7.11.24]
- JUN (102541687): LOW QUALITY PROTEIN: transcription factor AP-1 [K04448]
- DDIT3 (102526258): DNA damage-inducible transcript 3 protein [K04452]
- AKT1 (102526860): RAC-alpha serine/threonine-protein kinase isoform X1 [K04456; EC 2.7.11.1]
- AKT3 (102542031): RAC-gamma serine/threonine-protein kinase isoform X1 [K04456; EC 2.7.11.1]
- AKT2 (102546009): RAC-beta serine/threonine-protein kinase isoform X1 [K04456; EC 2.7.11.1]
- IL1B (102529565): interleukin-1 beta [K04519]
- INS (116285510): insulin [K04526]
- INSR (102544508): insulin receptor isoform X3 [K04527; EC 2.7.10.1]
- SOCS3 (102543930): suppressor of cytokine signaling 3 [K04696]
- BID (102537080): BH3-interacting domain death agonist isoform X1 [K04726]
- RELA (102540197): transcription factor p65 isoform X1 [K04735]
- IL6R (102528567): interleukin-6 receptor subunit alpha [K05055]
- LEPR (102543475): leptin receptor isoform X1 [K05062]
- IL6 (102529729): interleukin-6 [K05405]
- LEP (102536480): leptin isoform X1 [K05424]
- ITCH (102527039): E3 ubiquitin-protein ligase Itchy homolog [K05632; EC 2.3.2.26]
- SREBF1 (102538788): sterol regulatory element-binding protein 1 [K07197]
- PRKAA1 (102535416): 5'-AMP-activated protein kinase catalytic subunit alpha-1 [K07198; EC 2.7.11.31]
- PRKAA2 (102539712): 5'-AMP-activated protein kinase catalytic subunit alpha-2 [K07198; EC 2.7.11.31]
- PRKAB1 (102544672): 5'-AMP-activated protein kinase subunit beta-1 isoform X2 [K07199]
- PRKAB2 (102545566): 5'-AMP-activated protein kinase subunit beta-2 isoform X1 [K07199]
- PRKAG2 (102525133): 5'-AMP-activated protein kinase subunit gamma-2 [K07200]
- PRKAG3 (102535505): LOW QUALITY PROTEIN: 5'-AMP-activated protein kinase subunit gamma-3 [K07200]
- PRKAG1 (102535634): 5'-AMP-activated protein kinase subunit gamma-1 isoform X1 [K07200]
- IKBKB (102528824): inhibitor of nuclear factor kappa-B kinase subunit beta isoform X1 [K07209; EC 2.7.11.10]
- PPARA (102527411): peroxisome proliferator-activated receptor alpha [K07294]
- ADIPOQ (102528589): adiponectin [K07296]
- ADIPOR1 (102531412): adiponectin receptor protein 1 isoform X1 [K07297]
- ADIPOR2 (102537999): adiponectin receptor protein 2 isoform X1 [K07297]
- CYP2E1 (102526191): cytochrome P450 2E1 [K07415; EC 1.14.14.-]
- RXRA (102540301): retinoic acid receptor RXR-alpha [K08524]
- PPARG (102544597): peroxisome proliferator-activated receptor gamma isoform X1 [K08530]
- NR1H3 (102531242): oxysterols receptor LXR-alpha isoform X1 [K08536]
- 102534683: cytochrome c, testis-specific [K08738]
- CYCS (102535382): cytochrome c [K08738]
- GSK3A (102528020): glycogen synthase kinase-3 alpha [K08822; EC 2.7.11.26]
- ERN1 (102537861): serine/threonine-protein kinase/endoribonuclease IRE1 [K08852; EC 2.7.11.1, 3.1.26.-]
- EIF2AK3 (102527204): LOW QUALITY PROTEIN: eukaryotic translation initiation factor 2-alpha kinase 3 [K08860; EC 2.7.11.1]
- XBP1 (102534541): X box-binding protein 1 [K09027]
- CEBPA (102529437): CCAAT/enhancer binding protein (C/EBP), alpha [K09055]
- MLXIP (102524697): LOW QUALITY PROTEIN: MLX-interacting protein [K09113]
- MLX (102538707): max-like protein X isoform X1 [K09113]
- MLXIPL (102543104): carbohydrate-responsive element-binding protein isoform X1 [K09113]
- CXCL8 (102533127): interleukin-8 [K10030]
- NDUFB11 (102526073): NADH dehydrogenase [ubiquinone] 1 beta subcomplex subunit 11, mitochondrial [K11351]
- NDUFA12 (102530402): NADH dehydrogenase [ubiquinone] 1 alpha subcomplex subunit 12 [K11352]
- NDUFA13 (102526228): NADH dehydrogenase [ubiquinone] 1 alpha subcomplex subunit 13 [K11353]
- PKLR (102542351): pyruvate kinase PKLR isoform X2 [K12406; EC 2.7.1.40]
- TGFB1 (102539136): transforming growth factor beta-1 proprotein precursor [K13375]
- IRS1 (102533840): insulin receptor substrate 1 [K16172]
- BCL2L11 (102532351): bcl-2-like protein 11 isoform X1 [K16341]
